(S)-3-hydroxy-3-methylglutaryl-CoA degradation in Sarcoptes scabiei

Class: Metabolic intermediate metabolism. Proteins placed by automatic annotation (unreviewed entries).

Sub-pathway: acetoacetate from (S)-3-hydroxy-3-methylglutaryl-CoA
Step 1 of 1: hydroxymethylglutaryl-CoA lyase (EC 4.1.3.4). Genes: SSS_5959 (A0A834RBQ6)
  (3S)-3-hydroxy-3-methylglutaryl-CoA = acetoacetate + acetyl-CoA [RHEA:24404]
